Fatty acid degradation - Polaribacter sejongensis
KEGG pathway pun00071
Organism: Polaribacter sejongensis (Prokaryotes > Bacteria > Bacteroidota > Polaribacter)
Genes are placed on KEGG's reference pathway by orthology. The organism may not use every step.
Class: Metabolism > Lipid metabolism

[Reactions]
- (S)-3-Hydroxyhexadecanoyl-CoA <=> 3-Oxopalmitoyl-CoA. (S)-3-Hydroxyhexadecanoyl-CoA + NAD+ <=> 3-Oxopalmitoyl-CoA + NADH + H+ (R04737, EC 1.1.1.35). Catalysed by 3-hydroxyacyl-CoA dehydrogenase: NQP51_07875.
- 3-Oxopalmitoyl-CoA <=> Tetradecanoyl-CoA + Acetyl-CoA. Tetradecanoyl-CoA + Acetyl-CoA <=> CoA + 3-Oxopalmitoyl-CoA (R03991, EC 2.3.1.16). Catalysed by acetyl-CoA acyltransferase: NQP51_07880.
- (S)-3-Hydroxytetradecanoyl-CoA <=> 3-Oxotetradecanoyl-CoA. (S)-3-Hydroxytetradecanoyl-CoA + NAD+ <=> 3-Oxotetradecanoyl-CoA + NADH (R04739, EC 1.1.1.35). Catalysed by 3-hydroxyacyl-CoA dehydrogenase: NQP51_07875.
- 3-Oxotetradecanoyl-CoA <=> Lauroyl-CoA + Acetyl-CoA. Lauroyl-CoA + Acetyl-CoA <=> CoA + 3-Oxotetradecanoyl-CoA (R03858, EC 2.3.1.16). Catalysed by acetyl-CoA acyltransferase: NQP51_07880.
- (S)-3-Hydroxydodecanoyl-CoA <=> 3-Oxododecanoyl-CoA. (S)-3-Hydroxydodecanoyl-CoA + NAD+ <=> 3-Oxododecanoyl-CoA + NADH + H+ (R04741, EC 1.1.1.35). Catalysed by 3-hydroxyacyl-CoA dehydrogenase: NQP51_07875.
- 3-Oxododecanoyl-CoA <=> Decanoyl-CoA + Acetyl-CoA. Decanoyl-CoA + Acetyl-CoA <=> CoA + 3-Oxododecanoyl-CoA (R04742, EC 2.3.1.16). Catalysed by acetyl-CoA acyltransferase: NQP51_07880.
- (S)-Hydroxydecanoyl-CoA <=> 3-Oxodecanoyl-CoA. (S)-Hydroxydecanoyl-CoA + NAD+ <=> 3-Oxodecanoyl-CoA + NADH + H+ (R04743, EC 1.1.1.35). Catalysed by 3-hydroxyacyl-CoA dehydrogenase: NQP51_07875.
- 3-Oxodecanoyl-CoA <=> Octanoyl-CoA + Acetyl-CoA. Octanoyl-CoA + Acetyl-CoA <=> CoA + 3-Oxodecanoyl-CoA (R03778, EC 2.3.1.16). Catalysed by acetyl-CoA acyltransferase: NQP51_07880.
- (S)-3-Hydroxyoctanoyl-CoA <=> 3-Oxooctanoyl-CoA. (S)-3-Hydroxyoctanoyl-CoA + NAD+ <=> 3-Oxooctanoyl-CoA + NADH + H+ (R04745, EC 1.1.1.35). Catalysed by 3-hydroxyacyl-CoA dehydrogenase: NQP51_07875.
- 3-Oxooctanoyl-CoA <=> Hexanoyl-CoA + Acetyl-CoA. Hexanoyl-CoA + Acetyl-CoA <=> CoA + 3-Oxooctanoyl-CoA (R04747, EC 2.3.1.16). Catalysed by acetyl-CoA acyltransferase: NQP51_07880.
- (S)-Hydroxyhexanoyl-CoA <=> 3-Oxohexanoyl-CoA. (S)-Hydroxyhexanoyl-CoA + NAD+ <=> 3-Oxohexanoyl-CoA + NADH + H+ (R04748, EC 1.1.1.35). Catalysed by 3-hydroxyacyl-CoA dehydrogenase: NQP51_07875.
- 3-Oxohexanoyl-CoA <=> Butanoyl-CoA + Acetyl-CoA. Acetyl-CoA + Butanoyl-CoA <=> CoA + 3-Oxohexanoyl-CoA (R01177, EC 2.3.1.16, 2.3.1.9). Catalysed by acetyl-CoA C-acetyltransferase: NQP51_06715; acetyl-CoA acyltransferase: NQP51_07880.
- (S)-3-Hydroxybutanoyl-CoA <=> Acetoacetyl-CoA. (S)-3-Hydroxybutanoyl-CoA + NAD+ <=> Acetoacetyl-CoA + NADH + H+ (R01975, EC 1.1.1.35). Catalysed by 3-hydroxyacyl-CoA dehydrogenase: NQP51_07875.
- Acetoacetyl-CoA <=> Acetyl-CoA. 2 Acetyl-CoA <=> CoA + Acetoacetyl-CoA (R00238, EC 2.3.1.16, 2.3.1.9). Catalysed by acetyl-CoA C-acetyltransferase: NQP51_06715; acetyl-CoA acyltransferase: NQP51_07880.
- Hexadecanoic acid <=> Palmitoyl-CoA. ATP + Hexadecanoic acid + CoA <=> AMP + Palmitoyl-CoA + Diphosphate (R01280, EC 6.2.1.3). Catalysed by long-chain-fatty-acid---CoA ligase: NQP51_03100, NQP51_06660.
- Glutaryl-CoA => Crotonoyl-CoA. Glutaryl-CoA + FAD <=> FADH2 + Crotonoyl-CoA + CO2 (R02487, EC 1.3.8.6). Catalysed by glutaryl-CoA dehydrogenase: NQP51_13190.
- Primary alcohol <=> Aldehyde. Primary alcohol + NAD+ <=> Aldehyde + NADH + H+ (R00623, EC 1.1.1.1). Catalysed by alcohol dehydrogenase: NQP51_17500.
- Aldehyde <=> Fatty acid. Aldehyde + NAD+ + H2O <=> Fatty acid + NADH + H+ (R00631, EC 1.2.1.3). Catalysed by aldehyde dehydrogenase (NAD+): NQP51_08405.

[Compounds on the reference map, across all species]
CoA; Acetyl-CoA; Aldehyde; Butanoyl-CoA; Palmitoyl-CoA; Fatty acid; Primary alcohol; Acyl-carrier protein; Hexadecanoic acid; Acetoacetyl-CoA; Reduced rubredoxin; Oxidized rubredoxin; Glutarate; Hexadecanal; Glutaryl-CoA; Long-chain fatty acid; 1-Hexadecanol; Crotonoyl-CoA; (S)-3-Hydroxybutanoyl-CoA; Alkane; Lauroyl-CoA; Octanoyl-CoA; Tetradecanoyl-CoA; L-Palmitoylcarnitine; 2-trans-Dodecenoyl-CoA; omega-Hydroxy fatty acid; (R)-3-Hydroxybutanoyl-CoA; alpha-Hydroxy fatty acid; (S)-3-Hydroxyhexadecanoyl-CoA; 3-Oxopalmitoyl-CoA; (S)-3-Hydroxytetradecanoyl-CoA; 3-Oxotetradecanoyl-CoA; (S)-3-Hydroxydodecanoyl-CoA; 3-Oxododecanoyl-CoA; (S)-Hydroxydecanoyl-CoA; 3-Oxodecanoyl-CoA; (S)-3-Hydroxyoctanoyl-CoA; 3-Oxooctanoyl-CoA; (S)-Hydroxyhexanoyl-CoA; 3-Oxohexanoyl-CoA; Hexanoyl-CoA; trans-Hex-2-enoyl-CoA; trans-Hexadec-2-enoyl-CoA; trans-Tetradec-2-enoyl-CoA; Decanoyl-CoA; trans-Dec-2-enoyl-CoA; trans-Oct-2-enoyl-CoA; trans,cis-Lauro-2,6-dienoyl-CoA; cis,cis-3,6-Dodecadienoyl-CoA; Long-chain acyl-[acyl-carrier protein]

[Modules complete in this genome]
- beta-Oxidation, acyl-CoA synthesis (M00086)

[Related pathways]
- Citrate cycle (TCA cycle); Fatty acid biosynthesis; Glycerolipid metabolism; Glyoxylate and dicarboxylate metabolism; Butanoate metabolism
